Pathway: Fructose and mannose metabolism - Candidatus Desulfobacillus denitrificans
KEGG pathway ddz00051
Organism: Candidatus Desulfobacillus denitrificans (Prokaryotes > Bacteria > Betaproteobacteria > Desulfobacillus)
Genes are placed on KEGG's reference pathway by orthology. The organism may not use every step.
Class: Metabolism > Carbohydrate metabolism

## Reactions
- D-Mannose 6-phosphate <=> D-Mannose 1-phosphate (R01818, EC 5.4.2.8). Catalysed by phosphomannomutase / phosphoglucomutase: DSYM_08790.
- D-Fructose 6-phosphate => D-Fructose 1,6-bisphosphate. ATP + D-Fructose 6-phosphate <=> ADP + D-Fructose 1,6-bisphosphate (R00756, EC 2.7.1.11). Catalysed by ATP-dependent phosphofructokinase / diphosphate-dependent phosphofructokinase: DSYM_10110.
- D-Fructose 1,6-bisphosphate => D-Fructose 6-phosphate. D-Fructose 1,6-bisphosphate + H2O <=> D-Fructose 6-phosphate + Orthophosphate (R00762, EC 3.1.3.11). Catalysed by fructose-1,6-bisphosphatase I: DSYM_05320.
- D-Fructose 6-phosphate <=> D-Fructose 1,6-bisphosphate. Diphosphate + D-Fructose 6-phosphate <=> Orthophosphate + D-Fructose 1,6-bisphosphate (R00764, EC 2.7.1.90). Catalysed by ATP-dependent phosphofructokinase / diphosphate-dependent phosphofructokinase: DSYM_10110.
- D-Fructose 1,6-bisphosphate <=> D-Glyceraldehyde 3-phosphate. D-Fructose 1,6-bisphosphate <=> Glycerone phosphate + D-Glyceraldehyde 3-phosphate (R01068, EC 4.1.2.13). Catalysed by fructose-bisphosphate aldolase, class II: DSYM_24980; fructose-bisphosphate aldolase, class I: DSYM_04380.
- D-Glyceraldehyde 3-phosphate <=> Glycerone phosphate (R01015, EC 5.3.1.1). Catalysed by triosephosphate isomerase (TIM): DSYM_20560.
- D-Fructose 1-phosphate <=> Glycerone phosphate + D-Glyceraldehyde (R02568, EC 4.1.2.13). Catalysed by fructose-bisphosphate aldolase, class II: DSYM_24980; fructose-bisphosphate aldolase, class I: DSYM_04380.
- D-Mannose => D-Mannose 6-phosphate. Protein N(pi)-phospho-L-histidine + D-Mannose <=> Protein histidine + D-Mannose 6-phosphate (R02630, EC 2.7.1.191). Catalysed by mannose PTS system EIIA component: DSYM_00580.
- L-Fuculose 1-phosphate => (S)-Lactaldehyde + Glycerone phosphate. L-Fuculose 1-phosphate <=> Glycerone phosphate + (S)-Lactaldehyde (R02262, EC 4.1.2.17). Catalysed by L-fuculose-phosphate aldolase: DSYM_07840.
